Mannose type O-glycan biosynthesis - Pseudorca crassidens (false killer whale)
KEGG pathway pcrs00515
Organism: Pseudorca crassidens (false killer whale)
The steps and any description are KEGG's general ones. This genome's genes are matched to them by orthology.
Only part of this genome's gene assignments is listed here.
Class: Metabolism > Glycan biosynthesis and metabolism

[Reactions]
* (Man)1 (Ser/Thr)1 => (GlcNAc)1 (Man)1 (Ser/Thr)1. UDP-N-acetyl-D-glucosamine + G13027 <=> UDP + G13087 (R11407, EC 2.4.1.312). Catalysed by protein O-mannose beta-1,4-N-acetylglucosaminyltransferase: POMGNT2 (137232276).
* (GlcNAc)1 (Man)1 (Ser/Thr)1 => O-mannose core M3. G13087 + UDP-N-acetyl-D-galactosamine <=> O-mannose core M3 + UDP (R12292, EC 2.4.1.313). Catalysed by beta-1,3-N-acetylgalactosaminyltransferase 2: B3GALNT2 (137209395).
* O-mannose core M3 => Phospho-core M3. O-mannose core M3 + ATP <=> Phospho-core M3 + ADP (R12293, EC 2.7.1.183). Catalysed by glycoprotein-mannosyl O6-kinase: POMK (137215988).
* (Man)1 (Ser/Thr)1 => (GlcNAc)1 (Man)1 (Ser/Thr)1. UDP-N-acetyl-D-glucosamine + G13027 <=> UDP + G13026 (R07619, EC 2.4.1.-). Catalysed by beta-1,2-N-acetylglucosaminyltransferase: POMGNT1 (137218684).

[Other genes on the map]
* ST3GAL3 (137218632): N-acetyllactosaminide alpha-2,3-sialyltransferase (sialyltransferase 6) [K00781; EC 2.4.3.6]
* FUT9 (137204722): 4-galactosyl-N-acetylglucosaminide 3-alpha-L-fucosyltransferase [K03663; EC 2.4.1.152]
* B4GALT1 (137227938): beta-1,4-galactosyltransferase 1 [K07966; EC 2.4.1.22, 2.4.1.90, 2.4.1.38, 2.4.1.-]
* B4GALT2 (137218641): beta-1,4-galactosyltransferase 2 [K07967; EC 2.4.1.22, 2.4.1.90, 2.4.1.38, 2.4.1.-]
* B4GALT3 (137219582): beta-1,4-galactosyltransferase 3 [K07968; EC 2.4.1.90, 2.4.1.38, 2.4.1.-]
